EMBL GEMs Pseudobacteroides cellulosolvens ATCC 35603 DSM 2933: Amino Acid Metabolism
Organism: Pseudobacteroides cellulosolvens ATCC 35603 DSM 2933
13 reactions and 11 genes.
The model file names no subsystems; reactions are grouped by the subsystem or pathway that their identifiers have in BiGG, VMH, KEGG or MetaCyc, so a group may be only a fragment of its pathway.

- Acetyl-CoA + H2O + Pyruvate => CoA + H+ + Citramalate in the cytosol. Citramalate synthase, no gene assigned.
- Citramalate <=> H2O + Citraconate in the cytosol. Citramalate dehydratase, encoded by WP_036943832.1 and WP_036943835.1.
- H2O + Citraconate <=> D-erythro-3-Methylmalate in the cytosol. 3-methylmalate hydratase (EC 4.2.1.35), encoded by WP_036943832.1 and WP_036943835.1.
- NAD+ + D-erythro-3-Methylmalate => H+ + NADH + 2-methyl-3-oxosuccinate in the cytosol. 3-methylmalate dehydrogenase (EC 1.1.1), no gene assigned.
- H+ + 2-methyl-3-oxosuccinate => 2-Oxobutanoate + CO2 in the cytosol. 2-methyl-3-oxosuccinate decarboxylation (EC 4.1.1.3), spontaneous (no gene).
- L-Aspartate 4-semialdehyde + H+ + NADPH + Putrescine => H2O + NADP+ + Carboxyspermidine in the cytosol. Carboxyspermidine dehydrogenase (EC 1.5.1.43), encoded by WP_036938183.1.
- H+ + Carboxyspermidine => CO2 + Spermidine in the cytosol. Carboxynorspermidine decarboxylase (EC 4.1.1.96), encoded by WP_036938180.1.
- LL-2,6-Diaminoheptanedioate + 2-Oxoglutarate => L-Glutamate + H+ + H2O + 2,3,4,5-Tetrahydrodipicolinate in the cytosol. LL-diaminopimelate aminotransferase (EC 2.6.1.83), encoded by WP_036941662.1.
- N2-Acetyl-L-ornithine + L-Glutamate <=> N-Acetyl-L-glutamate + Ornithine in the cytosol. Ornithine transacetylase (EC 2.3.1.35), encoded by WP_036941799.1 or WP_050753771.1.
- ATP + CoA + 4-Hydroxyphenylacetate => AMP + Diphosphate + 4 Hydroxyphenylacetyl CoA C29H42N7O18P3S in the cytosol. Phenylacetate-CoA ligase (hydroxyphenylacetate) (EC 6.2.1.-), encoded by WP_036940920.1 or WP_036944306.1.
- ATP + CoA + Indole 3 acetate => AMP + Diphosphate + S-2-(indol-3-yl)acetyl-CoA in the cytosol. Phenylacetate-CoA ligase (indoleacetate), encoded by WP_036940920.1 or WP_036944306.1.
- Glyceraldehyde 3-phosphate + L-Glutamine + Alpha-D-Ribose 5-phosphate => L-Glutamate + H+ + 3 H2O + Phosphate + Pyridoxal 5'-phosphate in the cytosol. Pyridoxal-5-phosphate synthase, encoded by WP_036946880.1 and WP_036946883.1.
- L-Homoserine + O-Phospho-L-serine => O-Phospho-L-homoserine + L-Serine in the cytosol. Phosphoserine:homoserine phosphotransferase, no gene assigned.

Genes: WP_036943832.1, WP_036943835.1, WP_036938180.1, WP_036938183.1, WP_036941662.1, WP_036941799.1, WP_050753771.1, WP_036940920.1, WP_036944306.1, WP_036946880.1, WP_036946883.1